nucleotide metabolism > salvage > phosphoribosyltransferases
Eucalyptus grandis, MapMan bin assignment (MapMan 3, Phytozome 201)

Identifier: 23.3.1
Parent bin: nucleotide metabolism > salvage
Child terms with annotated genes: nucleotide metabolism > salvage > phosphoribosyltransferases > aprt (4); nucleotide metabolism > salvage > phosphoribosyltransferases > hgprt (1); nucleotide metabolism > salvage > phosphoribosyltransferases > upp (3)

nucleotide metabolism > salvage > phosphoribosyltransferases > aprt (4):
LOC104443707, LOC104441887, LOC104449269, LOC104450571

nucleotide metabolism > salvage > phosphoribosyltransferases > hgprt (1):
- LOC104449572 (hypoxanthine-guanine phosphoribosyltransferase)

nucleotide metabolism > salvage > phosphoribosyltransferases > upp (3):
LOC104419206 LOC104435449 XM_030621759.1
